L-serine biosynthesis in Rhizobium altiplani

Class: Amino-acid biosynthesis. Proteins placed by automatic annotation (unreviewed entries).

Sub-pathway: L-serine from 3-phospho-D-glycerate
Step 1 of 3: phosphoglycerate dehydrogenase (EC 1.1.1.95). Genes: AS026_10490 (A0A120FJN0)
  (2R)-3-phosphoglycerate + NAD(+) = 3-phosphooxypyruvate + NADH + H(+) [RHEA:12641]
Step 2 of 3: phosphoserine transaminase (EC 2.6.1.52). Genes: AS026_10495 (A0A109JI56)
  O-phospho-L-serine + 2-oxoglutarate = 3-phosphooxypyruvate + L-glutamate [RHEA:14329]
Step 3 of 3: phosphoserine phosphatase (EC 3.1.3.3). Genes: AS026_13615 (A0A109JDR3)
  O-phospho-D-serine + H2O = D-serine + phosphate [RHEA:24873]
  O-phospho-L-serine + H2O = L-serine + phosphate [RHEA:21208]
